Coenzyme A biosynthesis in Chroogloeocystis siderophila 5.2 s.c.1

Class: Cofactor biosynthesis. Proteins placed by automatic annotation (unreviewed entries).

Sub-pathway: CoA from (R)-pantothenate
Step 1 of 5: pantothenate kinase (EC 2.7.1.33). Genes: coaX (NIES1031_19365, A0A1U7HH86)
  (R)-pantothenate + ATP = (R)-4'-phosphopantothenate + ADP + H(+) [RHEA:16373]
Step 3 of 5: phosphopantothenoylcysteine decarboxylase (EC 4.1.1.36); phosphopantothenate--cysteine ligase (CTP) (EC 6.3.2.5). Genes: coaBC (NIES1031_11665, A0A1U7HS47)
  N-[(R)-4-phosphopantothenoyl]-L-cysteine + H(+) = (R)-4'-phosphopantetheine + CO2 [RHEA:16793]
  (R)-4'-phosphopantothenate + L-cysteine + CTP = N-[(R)-4-phosphopantothenoyl]-L-cysteine + CMP + diphosphate + H(+) [RHEA:19397]
Step 4 of 5: pantetheine-phosphate adenylyltransferase (EC 2.7.7.3). Genes: coaD (NIES1031_12430, A0A1U7HQK3)
  (R)-4'-phosphopantetheine + ATP + H(+) = 3'-dephospho-CoA + diphosphate [RHEA:19801]
Step 5 of 5: dephospho-CoA kinase (EC 2.7.1.24). Genes: coaE (NIES1031_13040, A0A1U7HQX1)
  3'-dephospho-CoA + ATP = ADP + CoA + H(+) [RHEA:18245]
